Heme O biosynthesis in Sphingorhabdus rigui

Class: Porphyrin-containing compound metabolism. Proteins placed by automatic annotation (unreviewed entries).

Sub-pathway: heme O from protoheme
Step 1 of 1: heme o synthase (EC 2.5.1.141). Genes: ctaB (GGR91_002164, A0A840B4T4)
  heme b + (2E,6E)-farnesyl diphosphate + H2O = Fe(II)-heme o + diphosphate [RHEA:28070]
